Organism: Cellulosimicrobium funkei. Proteins placed by automatic annotation (unreviewed entries).

Sub-pathway: D-glyceraldehyde 3-phosphate and glycerone phosphate from D-glucose
Step 2 of 4: glucose-6-phosphate isomerase (EC 5.3.1.9). Genes: pgi (SAMN05518682_1486, A0A1N6QD37)
  alpha-D-glucose 6-phosphate = beta-D-fructose 6-phosphate [RHEA:11816]
Step 3 of 4: diphosphate--fructose-6-phosphate 1-phosphotransferase (EC 2.7.1.90). Genes: pfp (SAMN05518682_1714, A0A1N6R5A1)
  beta-D-fructose 6-phosphate + diphosphate = beta-D-fructose 1,6-bisphosphate + phosphate + H(+) [RHEA:13613]
Step 3 of 4: 6-phosphofructokinase (EC 2.7.1.11). Genes: pfkA (SAMN05518682_1926, A0A1N6RGY3)
  beta-D-fructose 6-phosphate + ATP = beta-D-fructose 1,6-bisphosphate + ADP + H(+) [RHEA:16109]
Step 4 of 4: fructose-bisphosphate aldolase (EC 4.1.2.13). Genes: SAMN05518682_0502 (A0A1N6NID4)
  beta-D-fructose 1,6-bisphosphate = D-glyceraldehyde 3-phosphate + dihydroxyacetone phosphate [RHEA:14729]

Sub-pathway: D-glyceraldehyde 3-phosphate from glycerone phosphate
Step 1 of 1: triose-phosphate isomerase (EC 5.3.1.1). Genes: tpiA (SAMN05518682_1946, A0A1N6RHY1)
  D-glyceraldehyde 3-phosphate = dihydroxyacetone phosphate [RHEA:18585]

Sub-pathway: pyruvate from D-glyceraldehyde 3-phosphate
Step 2 of 5: phosphoglycerate kinase (EC 2.7.2.3). Genes: pgk (SAMN05518682_1945, A0A1N6RIE2)
  (2R)-3-phosphoglycerate + ATP = (2R)-3-phospho-glyceroyl phosphate + ADP [RHEA:14801]
Step 3 of 5: phosphoglycerate mutase (2,3-diphosphoglycerate-dependent) (EC 5.4.2.11); phosphoglycerate mutase (2,3-diphosphoglycerate-independent) (EC 5.4.2.12). Genes: SAMN05518682_0840 (A0A1N6NZH0), gpmA (SAMN05518682_3368, A0A1N6V0T3)
  (2R)-2-phosphoglycerate = (2R)-3-phosphoglycerate [RHEA:15901]
Step 4 of 5: phosphopyruvate hydratase (EC 4.2.1.11). Genes: eno (SAMN05518682_3532, A0A1N6VBL0)
  (2R)-2-phosphoglycerate = phosphoenolpyruvate + H2O [RHEA:10164]
Step 5 of 5: pyruvate kinase (EC 2.7.1.40). Genes: SAMN05518682_1916 (A0A1N6RGU7)
  pyruvate + ATP = phosphoenolpyruvate + ADP + H(+) [RHEA:18157]

Pathway: glycolysis (carbohydrate degradation) in Cellulosimicrobium funkei.
